Phenylalanine metabolism - Mycolicibacterium mageritense
KEGG pathway mmat00360
Organism: Mycolicibacterium mageritense (Prokaryotes > Bacteria > Actinomycetota > Mycolicibacterium)
Derived from the reference map by orthology, which does not show that the pathway is active here.
Class: Metabolism > Amino acid metabolism

## Trans-cinnamate degradation, trans-cinnamate => acetyl-CoA (module M00545, complete in this genome)
(1) trans-Cinnamate => cis-3-(3-Carboxyethenyl)-3,5-cyclohexadiene-1,2-diol. trans-Cinnamate + Oxygen + NADH + H+ <=> cis-3-(3-Carboxyethenyl)-3,5-cyclohexadiene-1,2-diol + NAD+ (R06783, EC 1.14.12.19). Catalysed by 3-phenylpropionate/trans-cinnamate dioxygenase ferredoxin reductase component: MMAGJ_43200, MMAGJ_45310, MMAGJ_66240; 3-phenylpropionate/trans-cinnamate dioxygenase subunit alpha: hcaE_2 (MMAGJ_45330); 3-phenylpropionate/trans-cinnamate dioxygenase ferredoxin component: hcaC (MMAGJ_51000).
(2) cis-3-(3-Carboxyethenyl)-3,5-cyclohexadiene-1,2-diol => trans-2,3-Dihydroxycinnamate. Reaction R06785. No gene is listed for this step.
(3) From the substrate of step 1: trans-Cinnamate => trans-3-Hydroxycinnamate. Reaction R06781. No gene is listed for this step.
(4) trans-3-Hydroxycinnamate => trans-2,3-Dihydroxycinnamate. trans-3-Hydroxycinnamate + Oxygen + NADH + H+ <=> trans-2,3-Dihydroxycinnamate + H2O + NAD+ (R06787, EC 1.14.13.127). Catalysed by 3-(3-hydroxy-phenyl)propionate hydroxylase: mhpA_1 (MMAGJ_01340), mhpA_2 (MMAGJ_17140).
(5) trans-2,3-Dihydroxycinnamate => 2-Hydroxy-6-ketononatrienedioate. trans-2,3-Dihydroxycinnamate + Oxygen <=> 2-Hydroxy-6-ketononatrienedioate (R06788, EC 1.13.11.16). Catalysed by 2,3-dihydroxyphenylpropionate 1,2-dioxygenase: mhpB (MMAGJ_01330).
(6) 2-Hydroxy-6-ketononatrienedioate => 2-Hydroxy-2,4-pentadienoate. Reaction R06789. No gene is listed for this step.
(7) 2-Hydroxy-2,4-pentadienoate => 4-Hydroxy-2-oxopentanoate. Reaction R02601. No gene is listed for this step.
(8) 4-Hydroxy-2-oxopentanoate => Acetaldehyde. Acetaldehyde + Pyruvate <=> 4-Hydroxy-2-oxopentanoate (R00750, EC 4.1.3.39). Catalysed by 4-hydroxy 2-oxovalerate aldolase: bphI-2 (MMAGJ_34850), mhpE (MMAGJ_45410).
(9) Acetaldehyde <=> Acetyl-CoA. Acetaldehyde + CoA + NAD+ <=> Acetyl-CoA + NADH + H+ (R00228, EC 1.2.1.10). Catalysed by acetaldehyde dehydrogenase: mhpF_1 (MMAGJ_34840), mhpF_2 (MMAGJ_45400).

## Further reactions
2-(1,2-Epoxy-1,2-dihydrophenyl)acetyl-CoA <=> 2-Oxepin-2(3H)-ylideneacetyl-CoA (R09837, EC 5.3.3.18). Catalysed by 2-(1,2-epoxy-1,2-dihydrophenyl)acetyl-CoA isomerase: MMAGJ_72690.
3-Oxo-5,6-dehydrosuberyl-CoA => 5-Carboxy-2-pentenoyl-CoA. 3-Oxo-5,6-dehydrosuberyl-CoA + CoA <=> 5-Carboxy-2-pentenoyl-CoA + Acetyl-CoA (R09839, EC 2.3.1.223). Catalysed by 2-(1,2-epoxy-1,2-dihydrophenyl)acetyl-CoA isomerase: MMAGJ_72690.
5-Carboxy-2-pentenoyl-CoA => (3S)-3-Hydroxyadipyl-CoA. 5-Carboxy-2-pentenoyl-CoA + H2O <=> (3S)-3-Hydroxyadipyl-CoA (R06942, EC 4.2.1.17). Catalysed by enoyl-CoA hydratase: MMAGJ_06180, MMAGJ_52950, MMAGJ_61490, MMAGJ_77770.
(3S)-3-Hydroxyadipyl-CoA => 3-Oxoadipyl-CoA. (3S)-3-Hydroxyadipyl-CoA + NAD+ <=> 3-Oxoadipyl-CoA + NADH + H+ (R06941, EC 1.1.1.157). Catalysed by 3-hydroxybutyryl-CoA dehydrogenase: MMAGJ_25130, MMAGJ_37950, MMAGJ_45000.
3-(2,3-Dihydroxyphenyl)propanoate => 2-Hydroxy-6-oxonona-2,4-diene-1,9-dioate. 3-(2,3-Dihydroxyphenyl)propanoate + Oxygen <=> 2-Hydroxy-6-oxonona-2,4-diene-1,9-dioate (R04376, EC 1.13.11.16). Catalysed by 2,3-dihydroxyphenylpropionate 1,2-dioxygenase: mhpB.
3-(3-Hydroxyphenyl)propanoic acid => 3-(2,3-Dihydroxyphenyl)propanoate. 3-(3-Hydroxyphenyl)propanoic acid + Oxygen + NADH + H+ <=> 3-(2,3-Dihydroxyphenyl)propanoate + H2O + NAD+ (R06786, EC 1.14.13.127). Catalysed by 3-(3-hydroxy-phenyl)propionate hydroxylase: mhpA_1, mhpA_2.
Phenylpropanoate => cis-3-(Carboxy-ethyl)-3,5-cyclo-hexadiene-1,2-diol. Phenylpropanoate + Oxygen + NADH + H+ <=> cis-3-(Carboxy-ethyl)-3,5-cyclo-hexadiene-1,2-diol + NAD+ (R06782, EC 1.14.12.19). Catalysed by 3-phenylpropionate/trans-cinnamate dioxygenase ferredoxin reductase component: MMAGJ_43200, MMAGJ_45310, MMAGJ_66240; 3-phenylpropionate/trans-cinnamate dioxygenase subunit alpha: hcaE_2; 3-phenylpropionate/trans-cinnamate dioxygenase ferredoxin component: hcaC.
Phenylpyruvate <=> L-Phenylalanine. L-Phenylalanine + 2-Oxoglutarate <=> Phenylpyruvate + L-Glutamate (R00694, EC 2.6.1.9). Catalysed by histidinol-phosphate aminotransferase: pat (MMAGJ_29750), MMAGJ_43640, hisC (MMAGJ_62350), MMAGJ_69160, MMAGJ_72820.
Phenylpyruvate => 2-Hydroxyphenylacetate. Phenylpyruvate + Oxygen <=> 2-Hydroxyphenylacetate + CO2 (R01372, EC 1.13.11.27). Catalysed by 4-hydroxyphenylpyruvate dioxygenase: MMAGJ_16080.
2-Phenylacetamide => Phenylacetic acid. 2-Phenylacetamide + H2O <=> Phenylacetic acid + Ammonia (R02540, EC 3.5.1.4). Catalysed by amidase: amiD (MMAGJ_16700), MMAGJ_20360, MMAGJ_25900, amiE_1 (MMAGJ_32800), MMAGJ_40680, MMAGJ_43260, amiE_2 (MMAGJ_43800), MMAGJ_45430, MMAGJ_49590, MMAGJ_55220, MMAGJ_75320.
L-Phenylalanine => 2-Phenylacetamide. L-Phenylalanine + Oxygen <=> 2-Phenylacetamide + CO2 (R00698, EC 1.11.1.21). Catalysed by catalase-peroxidase: katG2_1 (MMAGJ_13530), katG1 (MMAGJ_28550), katG2_2 (MMAGJ_63370).
L-Phenylalanine => Phenethylamine. L-Phenylalanine <=> Phenethylamine + CO2 (R00699, EC 4.1.1.28). Catalysed by aromatic-L-amino-acid/L-tryptophan decarboxylase: MMAGJ_65400.
Phenethylamine <=> Phenylacetaldehyde. Phenethylamine + Oxygen + H2O <=> Phenylacetaldehyde + Ammonia + Hydrogen peroxide (R02613, EC 1.4.3.21, 1.4.3.4). Catalysed by monoamine oxidase: MMAGJ_31260, MMAGJ_38910, MMAGJ_49730, MMAGJ_67710, aofH (MMAGJ_76040); primary-amine oxidase: MMAGJ_04180, tynA (MMAGJ_10710), MMAGJ_55280, MMAGJ_70470.

## Modules complete in this genome
Trans-cinnamate degradation, trans-cinnamate => acetyl-CoA (M00545)
